A KEGG organism pathway
Organism: Kroppenstedtia pulmonis (Prokaryotes > Bacteria > Bacilli > Kroppenstedtia)
Genes are placed on KEGG's reference pathway by orthology. The organism may not use every step.
Only part of this genome's gene assignments is listed here.

Reaction sequence 1 (genes listed for only part of it)
1) L-Aspartate => Iminoaspartate. Reaction R00481 or R07410 or R07407.
2) Iminoaspartate => Quinolinate. Quinolinate + 2 H2O + Orthophosphate <=> Iminoaspartate + Glycerone phosphate (R04292, EC 2.5.1.72). Catalysed by quinolinate synthase: nadA (GXN76_13230).
3) Quinolinate => Nicotinate D-ribonucleotide. Nicotinate D-ribonucleotide + Diphosphate + CO2 <=> Quinolinate + 5-Phospho-alpha-D-ribose 1-diphosphate (R03348, EC 2.4.2.19). Catalysed by nicotinate-nucleotide pyrophosphorylase (carboxylating): nadC (GXN76_13235).
4) Nicotinate D-ribonucleotide <=> Deamino-NAD+. ATP + Nicotinate D-ribonucleotide <=> Diphosphate + Deamino-NAD+ (R03005, EC 2.7.7.18). Catalysed by nicotinate-nucleotide adenylyltransferase: GXN76_11290.
5) Deamino-NAD+ => NAD+. ATP + Deamino-NAD+ + Ammonia <=> AMP + Diphosphate + NAD+ (R00189, EC 6.3.1.5). Catalysed by NAD+ synthase: nadE (GXN76_13930).

Further reactions
  Succinate semialdehyde => Succinate. Succinate semialdehyde + NAD+ + H2O <=> Succinate + NADH + H+ (R00713, EC 1.2.1.16). Catalysed by succinate-semialdehyde dehydrogenase / glutarate-semialdehyde dehydrogenase: GXN76_15305.
  Succinate semialdehyde => Succinate. Succinate semialdehyde + NADP+ + H2O <=> Succinate + NADPH + H+ (R00714, EC 1.2.1.16, 1.2.1.79). Catalysed by succinate-semialdehyde dehydrogenase / glutarate-semialdehyde dehydrogenase: GXN76_15305.
  Nicotinamide D-ribonucleotide <=> NAD+. ATP + Nicotinamide D-ribonucleotide <=> Diphosphate + NAD+ (R00137, EC 2.7.7.18). Catalysed by nicotinate-nucleotide adenylyltransferase: GXN76_11290.

The pathway described above: Nicotinate and nicotinamide metabolism - Kroppenstedtia pulmonis
KEGG pathway kpul00760
Class: Metabolism > Metabolism of cofactors and vitamins
